L-valine degradation in Sphingomonas guangdongensis

Class: Amino-acid degradation. Proteins placed by automatic annotation (unreviewed entries).

Member: 3-hydroxyisobutyrate dehydrogenase (EC 1.1.1.31). Genes: SAMN06297144_2560 (A0A285R0W3)
  3-hydroxy-2-methylpropanoate + NAD(+) = 2-methyl-3-oxopropanoate + NADH + H(+) [RHEA:17681]
